Pathway: AMPK signaling pathway - Rattus norvegicus (rat)
KEGG pathway rno04152
Organism: Rattus norvegicus (rat) (Eukaryotes > Animals > Mammals > Rodents)
Genes are placed on KEGG's reference pathway by orthology. The organism may not use every step.
Class: Environmental Information Processing > Signal transduction

AMP-activated protein kinase (AMPK) is a serine threonine kinase that is highly conserved through evolution. AMPK system acts as a sensor of cellular energy status. It is activated by increases in the cellular AMP:ATP ratio caused by metabolic stresses that either interfere with ATP production (eg, deprivation for glucose or oxygen) or that accelerate ATP consumption (eg, muscle contraction). Several upstream kinases, including liver kinase B1 (LKB1), calcium/calmodulin kinase kinase-beta (CaMKK beta), and TGF-beta-activated kinase-1 (TAK-1), can activate AMPK by phosphorylating a threonine residue on its catalytic alpha-subunit. Once activated, AMPK leads to a concomitant inhibition of energy-consuming biosynthetic pathways, such as protein, fatty acid and glycogen synthesis, and activation of ATP-producing catabolic pathways, such as fatty acid oxidation and glycolysis.

[Interactions and regulation (reference wiring, genes placed by orthology)]
  beta-D-Fructose 2,6-bisphosphate activates Pfkm/Pfkl/Pfkp.
  beta-D-Fructose 2,6-bisphosphate inhibits Fbp1/Fbp2.
  Hnf4a induces expression of G6pc1/G6pc2/G6pc3 and Pck1/Pck2.
  Lep activates Lepr.
  Map3k7 activates Prkaa1 group (Prkaa1, Prkaa2, Prkab1, Prkab2, Prkag1, Prkag2, Prkag3) by phosphorylation.
  Prkaa1 group inhibits Elavl1.
  Prkaa1 group activates Pfkfb1 group (Pfkfb1, Pfkfb2, Pfkfb3, Pfkfb4), Eef2k, Ppargc1a, Mlycd and the complex of Tsc1 + Tsc2 by phosphorylation.
  Prkaa1 group inhibits Crtc2, Gys2/Gys1, Lipe, Hmgcr, Acacb, Acaca, Mtor/Rptor/Akt1s1, Tbc1d1 and Cftr by phosphorylation.
  Prkaa1 group indirectly activates Cd36/Cd36l1.
  Prkaa1 group indirectly inhibits Srebf1.
  Crtc2 induces expression of Pck1/Pck2 and Ppargc1a.
  Eef2k inhibits Eef2.
  Elavl1 activates Ccnd1 and Ccna2/Ccna1.
  Ppargc1a changes state to Ppargc1a.
  Ppargc1a induces expression of Slc2a4.
  Tbc1d1 inhibits Rab2a group (Rab2a, Rab8a, Rab10, Rab11b, Rab14).
  Rab2a group activates Slc2a4.
  Srebf1 induces expression of Fasn, Acaca and Scd2 group (Scd2, Scd, Scd4, Scd3).
  The complex of Tsc1 + Tsc2 inhibits Rheb.
  Rheb activates Mtor/Rptor/Akt1s1.
  Mtor/Rptor/Akt1s1 activates Rps6kb1/Rps6kb2 and Pparg.
  Mtor/Rptor/Akt1s1 inhibits Eif4ebp1 and Ulk1.
  Creb1 group (Creb1, Creb3l4, Creb3l1, Creb3l2, Creb3l3, Creb5) binds Crtc2.
  Adipoq activates Adipor2/Adipor1.
  Adipor2/Adipor1 indirectly activates Calcium cation.
  Calcium cation activates Camkk2.
  Camkk2 activates Prkaa1 group by phosphorylation.
  Adra1a indirectly activates Prkaa1 group.
  The complex of Strada/Stradb + Cab39/Cab39l + Stk11 activates Prkaa1 group by phosphorylation.
  NAD+ activates Sirt1.
  Foxo1/Foxo3 changes state to Foxo1/Foxo3.
  Cidea inhibits Prkaa1 group.
  Malonyl-CoA inhibits Cpt1a/Cpt1b/Cpt1c.
  Igf1 activates Igf1r.
  Igf1r activates Irs1 group (Irs1, Irs2, Irs3, Irs4).
  Irs1 group activates Pik3cb group (Pik3cb, Pik3ca, Pik3cd, Pik3r1, Pik3r3, Pik3r2).
  Pik3cb group activates Phosphatidylinositol-3,4,5-trisphosphate.
  Phosphatidylinositol-3,4,5-trisphosphate activates Pdpk1.
  Pdpk1 activates Akt1/Akt2/Akt3 by phosphorylation.
  Akt1/Akt2/Akt3 inhibits the complex of Tsc1 + Tsc2.
  Ins2/Ins1 activates Insr.
  Insr activates Irs1 group.

[Genes]
  Map3k7 (313121): mitogen-activated protein kinase kinase kinase 7 [K04427; EC 2.7.11.25]
  Stk11 (314621): serine/threonine-protein kinase STK11 [K07298; EC 2.7.11.1]
  Cab39 (301574): calcium-binding protein 39 [K08272]
  Cab39l (290291): calcium-binding protein 39-like [K08272]
  Strada (303605): STE20-related kinase adapter protein alpha [K08271]
  Stradb (501146): STE20-related kinase adapter protein beta [K17532]
  Lep (25608): leptin precursor [K05424]
  Lepr (24536): leptin receptor precursor [K05062]
  Camkk2 (83506): calcium/calmodulin-dependent protein kinase kinase 2 [K07359; EC 2.7.11.17]
  Adra1a (29412): alpha-1A adrenergic receptor [K04135]
  Adipoq (246253): adiponectin precursor [K07296]
  Adipor2 (312670): adiponectin receptor protein 2 [K07297]
  Adipor1 (289036): adiponectin receptor protein 1 [K07297]
  Prkaa1 (65248): 5'-AMP-activated protein kinase catalytic subunit alpha-1 [K07198; EC 2.7.11.31]
  Prkaa2 (78975): 5'-AMP-activated protein kinase catalytic subunit alpha-2 [K07198; EC 2.7.11.31]
  Prkab1 (83803): 5'-AMP-activated protein kinase subunit beta-1 [K07199]
  Prkab2 (64562): 5'-AMP-activated protein kinase subunit beta-2 [K07199]
  Prkag1 (25520): 5'-AMP-activated protein kinase subunit gamma-1 [K07200]
  Prkag2 (373545): 5'-AMP-activated protein kinase subunit gamma-2 [K07200]
  Prkag3 (301518): 5'-AMP-activated protein kinase subunit gamma-3 [K07200]
  Pfkfb1 (24638): 6-phosphofructo-2-kinase/fructose-2, 6-bisphosphatase 1 isoform 1 [K19028; EC 2.7.1.105, 3.1.3.46]
  Pfkfb2 (24640): 6-phosphofructo-2-kinase/fructose-2, 6-bisphosphatase 2 isoform a [K19029; EC 2.7.1.105, 3.1.3.46]
  Pfkfb3 (117276): 6-phosphofructo-2-kinase/fructose-2, 6-bisphosphatase 3 [K01103; EC 2.7.1.105, 3.1.3.46]
  Pfkfb4 (54283): 6-phosphofructo-2-kinase/fructose-2, 6-bisphosphatase 4 [K19030; EC 2.7.1.105, 3.1.3.46]
  Fbp1 (24362): fructose-1,6-bisphosphatase 1 [K03841; EC 3.1.3.11]
  Fbp2 (114508): fructose-1,6-bisphosphatase isozyme 2 [K03841; EC 3.1.3.11]
  Pfkm (65152): ATP-dependent 6-phosphofructokinase, muscle type [K00850; EC 2.7.1.11]
  Pfkl (25741): ATP-dependent 6-phosphofructokinase, liver type [K00850; EC 2.7.1.11]
  Pfkp (60416): ATP-dependent 6-phosphofructokinase, platelet type [K00850; EC 2.7.1.11]
  Hnf4a (25735): hepatocyte nuclear factor 4-alpha isoform 1 [K07292]
  G6pc1 (25634): glucose-6-phosphatase [K01084; EC 3.1.3.9]
  G6pc2 (681817): LOW QUALITY PROTEIN: glucose-6-phosphatase 2 [K01084; EC 3.1.3.9]
  G6pc3 (303565): glucose-6-phosphatase 3 [K01084; EC 3.1.3.9]
  Pck1 (362282): phosphoenolpyruvate carboxykinase, cytosolic [GTP] [K01596; EC 4.1.1.32]
  Pck2 (361042): phosphoenolpyruvate carboxykinase [GTP], mitochondrial [K01596; EC 4.1.1.32]
  Crtc2 (310615): CREB-regulated transcription coactivator 2 [K16333]
  Creb1 (81646): cyclic AMP-responsive element-binding protein 1 isoform A [K05870]
  Creb3l4 (310616): cyclic AMP-responsive element-binding protein 3-like protein 4 [K09048]
  Creb3l1 (362165): cyclic AMP-responsive element-binding protein 3-like protein 1 [K09048]
  Creb3l2 (362339): cyclic AMP-responsive element-binding protein 3-like protein 2 [K09048]
  Creb3l3 (314638): cyclic AMP-responsive element-binding protein 3-like protein 3 [K09048]
  Creb5 (500131): cyclic AMP-responsive element-binding protein 5 [K09047]
  Ppargc1a (83516): peroxisome proliferator-activated receptor gamma coactivator 1-alpha [K07202]
  Elavl1 (363854): ELAV-like protein 1 [K13088]
  Ccnd1 (58919): G1/S-specific cyclin-D1 [K04503]
  Ccna2 (114494): cyclin-A2 [K06627]
  Ccna1 (295052): cyclin-A1 [K06627]
  Eef2k (25435): eukaryotic elongation factor 2 kinase [K08292; EC 2.7.11.20]
  Eef2 (29565): elongation factor 2 [K03234]
  Foxo1 (84482): forkhead box protein O1 [K07201]
  Foxo3 (294515): forkhead box protein O3 [K09408]
  Sirt1 (309757): NAD-dependent protein deacetylase sirtuin-1 [K11411; EC 2.3.1.286]
  Slc2a4 (25139): solute carrier family 2, facilitated glucose transporter member 4 [K07191]
  Gys2 (25623): glycogen [starch] synthase, liver [K00693; EC 2.4.1.11]
  Gys1 (690987): glycogen [starch] synthase, muscle [K00693; EC 2.4.1.11]
  Lipe (25330): hormone-sensitive lipase [K07188; EC 3.1.1.79]
  Hmgcr (25675): 3-hydroxy-3-methylglutaryl-coenzyme A reductase [K00021; EC 1.1.1.34]
  Srebf1 (78968): sterol regulatory element-binding protein 1 isoform 1 precursor [K07197]
  Fasn (50671): fatty acid synthase [K00665; EC 2.3.1.85]
  Acaca (60581): acetyl-CoA carboxylase 1 [K11262; EC 6.4.1.2, 6.3.4.14, 2.1.3.15]
  Scd2 (83792): stearoyl-CoA desaturase 2 [K00507; EC 1.14.19.1]
  Scd (246074): acyl-CoA desaturase 1 [K00507; EC 1.14.19.1]
  Scd4 (499358): stearoyl-CoA desaturase 4 [K00507; EC 1.14.19.1]
  Scd3 (681458): acyl-CoA desaturase 3 [K00507; EC 1.14.19.1]
  Acacb (116719): acetyl-CoA carboxylase 2 precursor [K01946; EC 6.4.1.2, 6.3.4.14, 2.1.3.15]
  Mlycd (85239): malonyl-CoA decarboxylase, mitochondrial [K01578; EC 4.1.1.9]
  Cpt1a (25757): carnitine O-palmitoyltransferase 1, liver isoform [K08765; EC 2.3.1.21]
  Cpt1b (25756): carnitine O-palmitoyltransferase 1, muscle isoform [K19523; EC 2.3.1.21]
  Cpt1c (308579): carnitine O-palmitoyltransferase 1, brain isoform [K19524; EC 2.3.1.21]
  Cidea (291541): cell death activator CIDE-A [K25893]
  Ppp2ca (24672): serine/threonine-protein phosphatase 2A catalytic subunit alpha isoform [K04382; EC 3.1.3.16]
  Ppp2cb (24673): serine/threonine-protein phosphatase 2A catalytic subunit beta isoform [K04382; EC 3.1.3.16]
  Ppp2r1a (117281): serine/threonine-protein phosphatase 2A 65 kDa regulatory subunit A alpha isoform [K03456]
  Ppp2r1b (315648): serine/threonine-protein phosphatase 2A 65 kDa regulatory subunit A beta isoform [K03456]
  Ppp2r2d (246255): serine/threonine-protein phosphatase 2A 55 kDa regulatory subunit B delta isoform [K04354]
  Ppp2r2b (60660): serine/threonine-protein phosphatase 2A 55 kDa regulatory subunit B beta isoform [K04354]
  Ppp2r2c (117256): serine/threonine-protein phosphatase 2A 55 kDa regulatory subunit B gamma isoform [K04354]
  Ppp2r2a (117104): serine/threonine-protein phosphatase 2A 55 kDa regulatory subunit B alpha isoform [K04354]
  Ppp2r3b (682033): serine/threonine-protein phosphatase 2A regulatory subunit B'' subunit beta [K11583]
  Ppp2r3c (362739): serine/threonine-protein phosphatase 2A regulatory subunit B'' subunit gamma [K11583]
  Ppp2r3a (363122): serine/threonine-protein phosphatase 2A regulatory subunit B'' subunit alpha [K11583]
  Ppp2r5b (309179): serine/threonine-protein phosphatase 2A 56 kDa regulatory subunit beta isoform [K11584]
  Ppp2r5c (691318): serine/threonine-protein phosphatase 2A 56 kDa regulatory subunit gamma isoform [K11584]
  Ppp2r5d (363193): serine/threonine-protein phosphatase 2A 56 kDa regulatory subunit delta isoform isoform X2 [K11584]
  Ppp2r5e (299147): serine/threonine-protein phosphatase 2A 56 kDa regulatory subunit epsilon isoform [K11584]
  Ppp2r5a (312754): serine/threonine-protein phosphatase 2A 56 kDa regulatory subunit alpha isoform [K11584]
  Tbc1d1 (360937): TBC1 domain family member 1 isoform X1 [K18341]
  Rab2a (65158): ras-related protein Rab-2A [K07877]
  Rab8a (117103): ras-related protein Rab-8A [K07901]
  Rab10 (50993): ras-related protein Rab-10 [K07903]
  Rab11b (79434): ras-related protein Rab-11B [K07905]
  Rab14 (94197): ras-related protein Rab-14 [K07881]
  Cftr (24255): cystic fibrosis transmembrane conductance regulator [K05031; EC 5.6.1.6]
  Cd36 (29184): platelet glycoprotein 4 [K06259]
  Cd36l1 (499985): Cd36 antigen-like [K06259]
  Igf1 (24482): insulin-like growth factor I isoform d preproprotein [K05459]
  Igf1r (25718): insulin-like growth factor 1 receptor precursor [K05087; EC 2.7.10.1]
  Ins2 (24506): insulin-2 preproprotein [K04526]
  Ins1 (24505): insulin-1 preproprotein [K04526]
  Insr (24954): insulin receptor preproprotein [K04527; EC 2.7.10.1]
  Irs1 (25467): insulin receptor substrate 1 [K16172]
  Irs2 (29376): insulin receptor substrate 2 [K07187]
  Irs3 (84021): insulin receptor substrate 3 [K17445]
  Irs4 (315350): LOW QUALITY PROTEIN: insulin receptor substrate 4 [K17446]
  Pik3cb (85243): phosphatidylinositol 4,5-bisphosphate 3-kinase catalytic subunit beta isoform [K00922; EC 2.7.1.153]
  Pik3ca (170911): phosphatidylinositol 4,5-bisphosphate 3-kinase catalytic subunit alpha isoform [K00922; EC 2.7.1.153]
  Pik3cd (366508): phosphatidylinositol 4,5-bisphosphate 3-kinase catalytic subunit delta isoform [K00922; EC 2.7.1.153]
  Pik3r1 (25513): phosphatidylinositol 3-kinase regulatory subunit alpha [K02649]
  Pik3r3 (60664): phosphatidylinositol 3-kinase regulatory subunit gamma [K02649]
  Pik3r2 (29741): phosphatidylinositol 3-kinase regulatory subunit beta [K02649]
  Pdpk1 (81745): 3-phosphoinositide-dependent protein kinase 1 [K06276; EC 2.7.11.1]
  Akt1 (24185): RAC-alpha serine/threonine-protein kinase [K04456; EC 2.7.11.1]
  Akt2 (25233): RAC-beta serine/threonine-protein kinase [K04456; EC 2.7.11.1]
  Akt3 (29414): RAC-gamma serine/threonine-protein kinase [K04456; EC 2.7.11.1]
  Tsc2 (24855): tuberin [K07207]
  Tsc1 (60445): hamartin [K07206]
  Rheb (26954): GTP-binding protein Rheb [K07208]
  Mtor (56718): serine/threonine-protein kinase mTOR [K07203; EC 2.7.11.1]
  Rptor (287871): regulatory-associated protein of mTOR [K07204]
  Akt1s1 (292887): proline-rich AKT1 substrate 1 [K16184]
  Rps6kb1 (83840): ribosomal protein S6 kinase beta-1 [K04688; EC 2.7.11.1]
  Rps6kb2 (361696): ribosomal protein S6 kinase beta-2 [K04688; EC 2.7.11.1]
  Eif4ebp1 (116636): eukaryotic translation initiation factor 4E-binding protein 1 [K07205]
  Pparg (25664): peroxisome proliferator-activated receptor gamma isoform 1 [K08530]
  Ulk1 (360827): serine/threonine-protein kinase ULK1 [K21357; EC 2.7.11.1]
